A KEGG organism pathway
Organism: Grimontia kaedaensis (Prokaryotes > Bacteria > other Gammaproteobacteria > Grimontia)
Projected from a reference pathway through KEGG orthologs, so not all of it need apply to this organism.

Reaction sequence 1:
(1) D-Fructose 6-phosphate <=> D-Mannose 6-phosphate. D-Mannose 6-phosphate <=> D-Fructose 6-phosphate (R00772, EC 5.3.1.8). Catalysed by mannose-6-phosphate isomerase: manA (K6Q96_10795); mannose-1-phosphate guanylyltransferase / mannose-6-phosphate isomerase: K6Q96_04365.
(2) D-Mannose 6-phosphate <=> D-Mannose 1-phosphate (R01818, EC 5.4.2.8). Catalysed by phosphomannomutase: K6Q96_04370.
(3) D-Mannose 1-phosphate => GDP-mannose. GTP + D-Mannose 1-phosphate <=> Diphosphate + GDP-mannose (R00885, EC 2.7.7.13). Catalysed by mannose-1-phosphate guanylyltransferase / mannose-6-phosphate isomerase: K6Q96_04365.

Reaction sequence 2:
(1) GDP-mannose => GDP-4-dehydro-6-deoxy-D-mannose. GDP-mannose <=> GDP-4-dehydro-6-deoxy-D-mannose + H2O (R00888, EC 4.2.1.47). Catalysed by GDPmannose 4,6-dehydratase: gmd (K6Q96_04425).
(2) GDP-4-dehydro-6-deoxy-D-mannose => GDP-6-deoxy-D-talose. GDP-6-deoxy-D-talose + NAD+ <=> GDP-4-dehydro-6-deoxy-D-mannose + NADH + H+ (R03396, EC 1.1.1.135). Catalysed by GDP-6-deoxy-D-talose 4-dehydrogenase: K6Q96_04430. Alternatively: GDP-6-deoxy-D-talose + NADP+ <=> GDP-4-dehydro-6-deoxy-D-mannose + NADPH + H+ (R03398, EC 1.1.1.135). Catalysed by GDP-6-deoxy-D-talose 4-dehydrogenase: K6Q96_04430.

Further reactions:
  D-Fructose => D-Fructose 6-phosphate. ATP + D-Fructose <=> ADP + D-Fructose 6-phosphate (R00760, EC 2.7.1.4). Catalysed by fructokinase: mak (K6Q96_17560), K6Q96_17610.
  D-Fructose 6-phosphate => D-Fructose 1,6-bisphosphate. ATP + D-Fructose 6-phosphate <=> ADP + D-Fructose 1,6-bisphosphate (R00756, EC 2.7.1.11). Catalysed by 6-phosphofructokinase 1: pfkA (K6Q96_00775).
  D-Fructose 1,6-bisphosphate => D-Fructose 6-phosphate. D-Fructose 1,6-bisphosphate + H2O <=> D-Fructose 6-phosphate + Orthophosphate (R00762, EC 3.1.3.11). Catalysed by fructose-1,6-bisphosphatase II: glpX (K6Q96_00845); fructose-1,6-bisphosphatase I: K6Q96_08570, fbp (K6Q96_15125).
  D-Fructose 1,6-bisphosphate <=> D-Glyceraldehyde 3-phosphate. D-Fructose 1,6-bisphosphate <=> Glycerone phosphate + D-Glyceraldehyde 3-phosphate (R01068, EC 4.1.2.13). Catalysed by fructose-bisphosphate aldolase, class II: fbaA (K6Q96_02410), K6Q96_05995, fba (K6Q96_08560).
  D-Glyceraldehyde 3-phosphate <=> Glycerone phosphate (R01015, EC 5.3.1.1). Catalysed by triosephosphate isomerase (TIM): tpiA (K6Q96_00810).
  D-Fructose 1-phosphate <=> Glycerone phosphate + D-Glyceraldehyde (R02568, EC 4.1.2.13). Catalysed by fructose-bisphosphate aldolase, class II: fbaA, K6Q96_05995, fba.
  D-Fructose 1-phosphate => D-Fructose 1,6-bisphosphate. ATP + D-Fructose 1-phosphate <=> ADP + D-Fructose 1,6-bisphosphate (R13203, EC 2.7.1.56). Catalysed by 1-phosphofructokinase: pfkB (K6Q96_08850).
  GDP-D-mannuronate => (beta-D-Mannuronate)n. GDP-D-mannuronate + (beta-D-Mannuronate)n <=> (beta-D-Mannuronate)n + GDP (R08692, EC 2.4.1.33). Catalysed by mannuronan synthase: K6Q96_17515.
  L-Sorbose => D-Sorbitol. D-Sorbitol + FAD <=> FADH2 + L-Sorbose (R02925, EC 1.1.99.21). Catalysed by D-sorbitol/glycerol dehydrogenase (acceptor) large subunit: K6Q96_22670.
  D-Sorbitol <=> D-Fructose. D-Sorbitol + NAD+ <=> D-Fructose + NADH + H+ (R00875, EC 1.1.1.-). Catalysed by galactitol 2-dehydrogenase / sorbitol dehydrogenase: K6Q96_22670.
  Mannitol <=> D-Fructose. Mannitol + NAD+ <=> D-Fructose + NADH + H+ (R00868, EC 1.1.1.11). Catalysed by D-arabinitol 4-dehydrogenase: K6Q96_22665.
  D-Mannitol 1-phosphate <=> Mannitol. D-Mannitol 1-phosphate + H2O <=> Mannitol + Orthophosphate (R02167, EC 3.1.3.22). Catalysed by mannitol-1-/sugar-/sorbitol-6-/2-deoxyglucose-6-phosphatase: hxpB (K6Q96_08155).

The pathway described above: Fructose and mannose metabolism - Grimontia kaedaensis
KEGG pathway gkd00051
Class: Metabolism > Carbohydrate metabolism

Modules complete in this genome:
  GDP-Man biosynthesis, Fru-6P => GDP-Man (M01000)
  GDP-6-deoxy-Tal biosynthesis, GDP-Man => GDP-6-deoxy-Tal (M01019)
